Pyridoxal 5'-phosphate biosynthesis in Nocardioides pocheonensis

Class: Cofactor biosynthesis. Proteins placed by automatic annotation (unreviewed entries).

Member: pyridoxal 5'-phosphate synthase (glutamine hydrolyzing) (EC 4.3.3.6). Genes: pdxS (EFL26_15740, A0A3N0GLA2)
  aldehydo-D-ribose 5-phosphate + D-glyceraldehyde 3-phosphate + L-glutamine = pyridoxal 5'-phosphate + L-glutamate + phosphate + 3 H2O + H(+) [RHEA:31507]
Member: pyridoxal 5'-phosphate synthase (glutamine hydrolyzing) (EC 4.3.3.6); glutaminase (EC 3.5.1.2). Genes: pdxT (EFL26_15710, A0A3N0GLM7)
  aldehydo-D-ribose 5-phosphate + D-glyceraldehyde 3-phosphate + L-glutamine = pyridoxal 5'-phosphate + L-glutamate + phosphate + 3 H2O + H(+) [RHEA:31507]
  L-glutamine + H2O = L-glutamate + NH4(+) [RHEA:15889]
